Organism: Bacillus aquiflavi. Proteins placed by automatic annotation (unreviewed entries).

Sub-pathway: NH(3) and pyruvate from L-alanine
Step 1 of 1: alanine dehydrogenase (EC 1.4.1.1). Genes: ald (G4D64_07795, A0A6B3VT26)
  L-alanine + NAD(+) + H2O = pyruvate + NH4(+) + NADH + H(+) [RHEA:18405]

Pathway: L-alanine degradation via dehydrogenase pathway (amino-acid degradation) in Bacillus aquiflavi.
